EMBL GEMs Streptomyces melanosporofaciens DSM 40318: Fatty acid activation
Organism: Streptomyces melanosporofaciens DSM 40318
4 reactions and 9 genes.
The model file names no subsystems; reactions are grouped by the subsystem or pathway that their identifiers have in BiGG, VMH, KEGG or MetaCyc, so a group may be only a fragment of its pathway.

1. Fatty acid  CoA ligase  hexadecanoate (FACOAL160), EC 6.2.1.3
   ATP + CoA + Hexadecanoate (n-C16:0) → AMP + Palmitoyl-CoA (n-C16:0CoA) + Diphosphate  (cytosol)
   Genes: WP_093461159.1 or WP_093461720.1 or WP_093462639.1 or WP_093465453.1 or WP_093466537.1 or WP_093467810.1 or WP_093467937.1 or WP_093468857.1 or WP_093469039.1

2. Fatty acid  CoA ligase  hexadecenoate (FACOAL161)
   ATP + CoA + Hexadecenoate (n-C16:1) → AMP + Hexadecenoyl-CoA (n-C16:1CoA) + Diphosphate  (cytosol)
   Genes: WP_093462639.1 or WP_093465453.1 or WP_093467937.1 or WP_093469039.1

3. Fatty acid  CoA ligase  octadecanoate (FACOAL180), EC 6.2.1.3
   ATP + CoA + Octadecanoate (n-C18:0) → AMP + Diphosphate + Stearoyl-CoA (n-C18:0CoA)  (cytosol)
   Genes: WP_093466537.1

4. Fatty acid  CoA ligase  octadecenoate (FACOAL181)
   ATP + CoA + Octadecenoate (n-C18:1) → AMP + Octadecenoyl-CoA (n-C18:1CoA) + Diphosphate  (cytosol)
   Genes: WP_093462639.1 or WP_093465453.1 or WP_093467937.1 or WP_093469039.1

Genes: WP_093461159.1, WP_093461720.1, WP_093462639.1, WP_093465453.1, WP_093466537.1, WP_093467810.1, WP_093467937.1, WP_093468857.1, WP_093469039.1